L-arabinose degradation via L-ribulose in Mangrovibacter phragmitis

Class: Carbohydrate degradation. Proteins placed by automatic annotation (unreviewed entries).

Sub-pathway: D-xylulose 5-phosphate from L-arabinose (bacterial route)
Step 1 of 3: L-arabinose isomerase (EC 5.3.1.4). Genes: araA (A9B99_09980, A0A1B7L2Z4)
  beta-L-arabinopyranose = L-ribulose [RHEA:14821]
Step 2 of 3: ribulokinase (EC 2.7.1.16). Genes: araB (A9B99_09985, A0A1B7L2K4)
  L-ribulose + ATP = L-ribulose 5-phosphate + ADP + H(+) [RHEA:22072]
  D-ribulose + ATP = D-ribulose 5-phosphate + ADP + H(+) [RHEA:17601]
Step 3 of 3: L-ribulose-5-phosphate 4-epimerase (EC 5.1.3.4). Genes: araD (A9B99_09975, A0A1B7L2U3)
  L-ribulose 5-phosphate = D-xylulose 5-phosphate [RHEA:22368]
